Fructose and mannose metabolism - Helicobacter mustelae
KEGG pathway hms00051
Organism: Helicobacter mustelae (Prokaryotes > Bacteria > Campylobacterota > Helicobacter)
Genes are placed on KEGG's reference pathway by orthology. The organism may not use every step.
Class: Metabolism > Carbohydrate metabolism

[GDP-L-Fuc biosynthesis, GDP-Man => GDP-L-Fuc (module M01016, complete in this genome)]
Step 1: GDP-mannose => GDP-4-dehydro-6-deoxy-D-mannose. GDP-mannose <=> GDP-4-dehydro-6-deoxy-D-mannose + H2O (R00888, EC 4.2.1.47). Catalysed by GDPmannose 4,6-dehydratase: gmd (HMU13180).
Step 2: GDP-4-dehydro-6-deoxy-D-mannose => GDP-L-fucose. GDP-L-fucose + NADP+ <=> GDP-4-dehydro-6-deoxy-D-mannose + NADPH + H+ (R05692, EC 1.1.1.271). Catalysed by GDP-L-fucose synthase: fcl (HMU00900).

[GDP-Man biosynthesis, Man => GDP-Man (module M01015, partly present)]
Step 1: D-Mannose => D-Mannose 6-phosphate. Reaction R01326. No gene is listed for this step.
Step 2: D-Mannose 6-phosphate <=> D-Mannose 1-phosphate (R01818, EC 5.4.2.8). Catalysed by phosphomannomutase / phosphoglucomutase: HMU13960.
Step 3: D-Mannose 1-phosphate => GDP-mannose. GTP + D-Mannose 1-phosphate <=> Diphosphate + GDP-mannose (R00885, EC 2.7.7.13). Catalysed by mannose-1-phosphate guanylyltransferase: manC (HMU13170).

[Further reactions]
  D-Fructose 1,6-bisphosphate => D-Fructose 6-phosphate. D-Fructose 1,6-bisphosphate + H2O <=> D-Fructose 6-phosphate + Orthophosphate (R00762, EC 3.1.3.11). Catalysed by fructose-1,6-bisphosphatase I: fbp (HMU00290).
  D-Fructose 1,6-bisphosphate <=> D-Glyceraldehyde 3-phosphate. D-Fructose 1,6-bisphosphate <=> Glycerone phosphate + D-Glyceraldehyde 3-phosphate (R01068, EC 4.1.2.13). Catalysed by fructose-bisphosphate aldolase, class II: fba (HMU10110).
  D-Glyceraldehyde 3-phosphate <=> Glycerone phosphate (R01015, EC 5.3.1.1). Catalysed by triosephosphate isomerase (TIM): tpiA (HMU13360).
  D-Fructose 1-phosphate <=> Glycerone phosphate + D-Glyceraldehyde (R02568, EC 4.1.2.13). Catalysed by fructose-bisphosphate aldolase, class II: fba.
  D-Allose 6-phosphate <=> D-Allulose 6-phosphate (R09030, EC 5.3.1.6). Catalysed by ribose 5-phosphate isomerase B: rpiB (HMU06480).

[Modules complete in this genome]
  GDP-L-Fuc biosynthesis, GDP-Man => GDP-L-Fuc (M01016)
